# lipid metabolism > FA desaturation > a hydroxylase

Organism: Eucalyptus grandis
Source: MapMan bin assignment (MapMan 3, Phytozome 201)

Genes assigned to this bin (1):
- LOC104441569 (dihydroceramide fatty acyl 2-hydroxylase FAH1)

Identifier: 11.2.2
Parent bin: lipid metabolism > FA desaturation
